A KEGG organism pathway
Organism: Clavibacter californiensis (Prokaryotes > Bacteria > Actinomycetota > Clavibacter)
Derived from the reference map by orthology, which does not show that the pathway is active here.
Only part of this genome's gene assignments is listed here.

Reaction sequence 1
1) Pyruvate => (S)-2-Acetolactate. (S)-2-Acetolactate + CO2 <=> 2 Pyruvate (R00226, EC 2.2.1.6). Catalysed by acetolactate synthase I/II/III large subunit: FGD68_07560; acetolactate synthase I/III small subunit: ilvN (FGD68_07565).
2) (S)-2-Acetolactate <=> 3-Hydroxy-3-methyl-2-oxobutanoic acid (R05071, EC 1.1.1.86). Catalysed by ketol-acid reductoisomerase: ilvC (FGD68_07570).
3) 3-Hydroxy-3-methyl-2-oxobutanoic acid <=> (R)-2,3-Dihydroxy-3-methylbutanoate. (R)-2,3-Dihydroxy-3-methylbutanoate + NADP+ <=> 3-Hydroxy-3-methyl-2-oxobutanoic acid + NADPH + H+ (R04440, EC 1.1.1.86). Catalysed by ketol-acid reductoisomerase: ilvC.
Alternative to steps 2-3: (S)-2-Acetolactate => (R)-2,3-Dihydroxy-3-methylbutanoate. (R)-2,3-Dihydroxy-3-methylbutanoate + NADP+ <=> (S)-2-Acetolactate + NADPH + H+ (R04439, EC 1.1.1.86). Catalysed by ketol-acid reductoisomerase: ilvC.
4) (R)-2,3-Dihydroxy-3-methylbutanoate => 3-Methyl-2-oxobutanoic acid. (R)-2,3-Dihydroxy-3-methylbutanoate <=> 3-Methyl-2-oxobutanoic acid + H2O (R04441, EC 4.2.1.9). Catalysed by dihydroxy-acid dehydratase: ilvD (FGD68_07555).
5) 3-Methyl-2-oxobutanoic acid => L-Valine. L-Valine + 2-Oxoglutarate <=> 3-Methyl-2-oxobutanoic acid + L-Glutamate (R01214, EC 2.6.1.42). Catalysed by branched-chain amino acid aminotransferase: FGD68_07615.
6) New starting compound: 2-Oxobutanoate => (S)-2-Aceto-2-hydroxybutanoate. Pyruvate + 2-Oxobutanoate <=> (S)-2-Aceto-2-hydroxybutanoate + CO2 (R08648, EC 2.2.1.6). Catalysed by acetolactate synthase I/II/III large subunit: FGD68_07560; acetolactate synthase I/III small subunit: ilvN.
7) (S)-2-Aceto-2-hydroxybutanoate <=> (R)-3-Hydroxy-3-methyl-2-oxopentanoate (R05069, EC 1.1.1.86). Catalysed by ketol-acid reductoisomerase: ilvC.
8) (R)-3-Hydroxy-3-methyl-2-oxopentanoate <=> (R)-2,3-Dihydroxy-3-methylpentanoate. (R)-2,3-Dihydroxy-3-methylpentanoate + NADP+ <=> (R)-3-Hydroxy-3-methyl-2-oxopentanoate + NADPH + H+ (R05068, EC 1.1.1.86). Catalysed by ketol-acid reductoisomerase: ilvC.
9) (R)-2,3-Dihydroxy-3-methylpentanoate => (S)-3-Methyl-2-oxopentanoic acid. (R)-2,3-Dihydroxy-3-methylpentanoate <=> (S)-3-Methyl-2-oxopentanoic acid + H2O (R05070, EC 4.2.1.9). Catalysed by dihydroxy-acid dehydratase: ilvD.
10) (S)-3-Methyl-2-oxopentanoic acid => L-Isoleucine. L-Isoleucine + 2-Oxoglutarate <=> (S)-3-Methyl-2-oxopentanoic acid + L-Glutamate (R02199, EC 2.6.1.42). Catalysed by branched-chain amino acid aminotransferase: FGD68_07615.

Reaction sequence 2
1) 3-Methyl-2-oxobutanoic acid + Acetyl-CoA => alpha-Isopropylmalate. alpha-Isopropylmalate + CoA <=> Acetyl-CoA + 3-Methyl-2-oxobutanoic acid + H2O (R01213, EC 2.3.3.13). Catalysed by 2-isopropylmalate synthase: leuA (FGD68_10280).
2) alpha-Isopropylmalate <=> (2R,3S)-3-Isopropylmalate. alpha-Isopropylmalate <=> 2-Isopropylmaleate + H2O (R03968, EC 4.2.1.33). Catalysed by 3-isopropylmalate/(R)-2-methylmalate dehydratase large subunit: leuC (FGD68_09080); 3-isopropylmalate/(R)-2-methylmalate dehydratase small subunit: leuD (FGD68_09085). Then: (2R,3S)-3-Isopropylmalate <=> 2-Isopropylmaleate + H2O (R04001, EC 4.2.1.33). Catalysed by 3-isopropylmalate/(R)-2-methylmalate dehydratase large subunit: leuC; 3-isopropylmalate/(R)-2-methylmalate dehydratase small subunit: leuD.
3) (2R,3S)-3-Isopropylmalate => 4-Methyl-2-oxopentanoate. (2R,3S)-3-Isopropylmalate + NAD+ <=> (2S)-2-Isopropyl-3-oxosuccinate + NADH + H+ (R04426, EC 1.1.1.85). Catalysed by 3-isopropylmalate dehydrogenase: FGD68_07610. Then: 4-Methyl-2-oxopentanoate + CO2 <=> (2S)-2-Isopropyl-3-oxosuccinate (R01652). Non-enzymatic.

Reaction sequence 3 (genes listed for only part of it)
1) Pyruvate => (R)-2-Methylmalate. Reaction R07399.
2) (R)-2-Methylmalate => 2-Methylmaleate. (R)-2-Methylmalate <=> 2-Methylmaleate + H2O (R03896, EC 4.2.1.35). Catalysed by 3-isopropylmalate/(R)-2-methylmalate dehydratase large subunit: leuC; 3-isopropylmalate/(R)-2-methylmalate dehydratase small subunit: leuD.
3) 2-Methylmaleate => D-erythro-3-Methylmalate. 2-Methylmaleate + H2O <=> D-erythro-3-Methylmalate (R03898, EC 4.2.1.35). Catalysed by 3-isopropylmalate/(R)-2-methylmalate dehydratase large subunit: leuC; 3-isopropylmalate/(R)-2-methylmalate dehydratase small subunit: leuD.
4) D-erythro-3-Methylmalate => 2-Oxobutanoate. 2-Oxobutanoate + CO2 + NADH + H+ <=> D-erythro-3-Methylmalate + NAD+ (R00994, EC 1.1.1.85). Catalysed by 3-isopropylmalate dehydrogenase: FGD68_07610.

Further reactions
L-Threonine => 2-Oxobutanoate. L-Threonine <=> 2-Oxobutanoate + Ammonia (R00996, EC 4.3.1.19). Catalysed by threonine dehydratase: ilvA (FGD68_13640).
L-Leucine <=> 4-Methyl-2-oxopentanoate. L-Leucine + 2-Oxoglutarate <=> 4-Methyl-2-oxopentanoate + L-Glutamate (R01090, EC 2.6.1.42). Catalysed by branched-chain amino acid aminotransferase: FGD68_07615.

This pathway is Valine, leucine and isoleucine biosynthesis - Clavibacter californiensis.
KEGG pathway ccaf00290
Class: Metabolism > Amino acid metabolism

Modules complete in this genome
Valine/isoleucine biosynthesis, pyruvate => valine / 2-oxobutanoate => isoleucine (M00019)
Isoleucine biosynthesis, threonine => 2-oxobutanoate => isoleucine (M00570)
Leucine biosynthesis, 2-oxoisovalerate => 2-oxoisocaproate (M00432)
